# Lactococcus lactis subsp. lactis UC063

Carbohydrate-active enzymes of this genome, by CAZy family (locus or protein name [GenBank protein]).
Taxonomy ID: 1360
Lineage: cellular organisms; Bacteria; Bacillati; Bacillota; Bacilli; Lactobacillales; Streptococcaceae; Lactococcus; Lactococcus lactis
Glycoside Hydrolases (GH) in 39 proteins; GlycosylTransferases (GT) in 32 proteins; Carbohydrate Esterases (CE) in 3 proteins; Auxiliary Activitys (AA) in 1 proteins; Carbohydrate-Binding Modules (CBM) in 11 proteins

GH1
  LLUC063_0459 [ARE10277.1]
  LLUC063_1552 [ARE11361.1]
  LLUC063_0810 [ARE10623.1]
  LLUC063_pA22 [ARE09685.1]
  LLUC063_0195 [ARE10013.1]
  LLUC063_1369 [ARE11180.1]
  LLUC063_1339 [ARE11150.1]
GH2
  LLUC063_1956 [ARE11763.2]
GH3
  LLUC063_0494 [ARE10310.1]
GH13
  LLUC063_1562 [ARE11371.2]
  LLUC063_1559 [ARE11368.2]
  LLUC063_1560 [ARE11369.1]
  LLUC063_1372 [ARE11183.1]
GH18+CBM5
  LLUC063_1908 [ARE11716.1]
GH18+CBM5+CBM5
  LLUC063_pA43 [ARE09706.1]
GH20
  LLUC063_1373 [ARE11184.1]
GH23
  LLUC063_0598 [ARE10414.1]
GH25
  LLUC063_0241 [ARE10059.1]
  LLUC063_1094 [ARE10905.2]
GH25+CBM50+CBM50
  LLUC063_2050 [ARE11857.1]
GH31
  LLUC063_0714 (fragment) [ARE10527.1]
  LLUC063_0715 (fragment) [ARE10528.1]
GH38
  LLUC063_1377 [ARE11188.1]
GH43+CBM91
  LLUC063_1384 [ARE11195.1]
GH65
  LLUC063_1558 [ARE11367.1]
  LLUC063_0471 [ARE10288.1]
GH73
  LLUC063_1300 [ARE11111.1]
  LLUC063_1882 [ARE11691.1]
GH73+CBM50+CBM50+CBM50
  LLUC063_0535 [ARE10351.1]
  LLUC063_0294 [ARE10112.1]
GH77
  LLUC063_0680 [ARE10495.1]
GH85+CBM32
  LLUC063_1371 [ARE11182.1]
GH92
  LLUC063_1380 [ARE11191.1]
GH125
  LLUC063_1378 [ARE11189.2]
GH170
  LLUC063_1084 [ARE10895.1]
  LLUC063_0191 [ARE10009.1]
GT2
  LLUC063_1212 [ARE11023.2]
  LLUC063_0664 [ARE10479.1]
  LLUC063_0232 [ARE10050.1]
  LLUC063_0097 [ARE09916.1]
  LLUC063_0236 [ARE10054.1]
  LLUC063_0234 [ARE10052.1]
  LLUC063_pA42 [ARE09705.2]
  LLUC063_0870 [ARE10682.2]
  LLUC063_0235 [ARE10053.1]
  LLUC063_0917 [ARE10728.1]
  LLUC063_1337 [ARE11148.1]
  LLUC063_0222 [ARE10040.1]
  LLUC063_1002 [ARE10813.1]
GT2+GT4
  LLUC063_0227 [ARE10045.1]
GT4
  LLUC063_2223 [ARE12029.1]
  LLUC063_1334 [ARE11145.1]
  LLUC063_0229 [ARE10047.1]
  LLUC063_0221 [ARE10039.1]
  LLUC063_2222 [ARE12028.1]
  LLUC063_1335 [ARE11146.1]
  LLUC063_0920 [ARE10731.1]
GT5
  LLUC063_0683 [ARE10498.1]
GT28
  LLUC063_1470 [ARE11279.1]
GT35
  LLUC063_0684 [ARE10499.1]
GT51
  LLUC063_0411 [ARE10229.1]
  LLUC063_0537 [ARE10353.2]
  LLUC063_2140 [ARE11947.1]
GT119
  LLUC063_0880 [ARE10692.1]
  LLUC063_0651 [ARE10467.1]
  LLUC063_0891 [ARE10703.1]
GTnc
  LLUC063_0230 [ARE10048.1]
CE4
  LLUC063_0305 [ARE10123.1]
  LLUC063_0666 [ARE10481.1]
CE9
  LLUC063_1274 [ARE11085.1]
AA10
  LLUC063_1909 [ARE11717.1]
CBM34+GH13
  LLUC063_1563 [ARE11372.1]
  LLUC063_0685 [ARE10500.1]
CBM48+GH13
  LLUC063_0132 [ARE09951.1]
CBM50
  LLUC063_0914 [ARE10725.1]